KBase model GCF_000015945.1: Reactions with no subsystem
Organism: Staphylothermus marinus F1
140 reactions and 51 genes.

1. DNA replication
   => DNA replication  (cytosol)
   Genes: SMAR_RS02700 and SMAR_RS01135 and SMAR_RS06345 and SMAR_RS06620 and dnaG [SMAR_RS04590]

2. GramNegativeBiomass auto biomass
   35.5403 H2O + 40.1102 ATP + 0.00309647 NAD + 0.00309647 NADP + 0.00309647 CoA + 0.00309647 FAD + 0.00309647 Pyridoxal phosphate + 0.00309647 S-Adenosyl-L-methionine + 0.219088 L-Glutamate + 0.00309647 Heme + 0.00309647 Mn2+ + 0.50987 Glycine + 0.00309647 Zn2+ + 0.427934 L-Alanine + 0.135407 GTP + 0.285438 L-Lysine + 0.200831 L-Aspartate + 0.00309647 GSH + 0.00309647 Sulfate + 0.246697 L-Arginine + 0.0841036 CTP + 0.219088 L-Glutamine + 0.179456 L-Serine + 0.00309647 TPP + 0.00309647 Cu2+ + 0.127801 L-Methionine + 0.0908319 UTP + 0.00309647 Ca2+ + 0.0472019 L-Tryptophan + 0.154519 L-Phenylalanine + 0.120677 L-Tyrosine + 0.0761465 L-Cysteine + 0.00309647 Tetrahydrofolate + 0.00309647 Cl- + 0.375389 L-Leucine + 0.0206056 dATP + 0.00309647 Putrescine + 0.0792636 L-Histidine + 0.184355 L-Proline + 0.200831 L-Asparagine + 0.00309647 Co2+ + 0.352233 L-Valine + 0.211073 L-Threonine + 0.00309647 Calomide + 0.00309647 10-Formyltetrahydrofolate + 0.00309647 K+ + 0.00309647 Riboflavin + 0.0114405 dGTP + 0.00309647 Mg + 0.00309647 Spermidine + 0.241799 L-Isoleucine + 0.00309647 5-Methyltetrahydrofolate + 0.0114405 dCTP + 0.0206056 TTP + 0.00309647 Siroheme + 0.0250106 Bactoprenyl diphosphate + 0.00309647 Fe2+ + 0.00309647 fe3 + 0.00309647 ACP + 0.00309647 2-Demethylmenaquinone 8 + 0.0250106 core oligosaccharide lipid A + 0.00309647 Menaquinone 8 + 0.010648 phosphatidylethanolamine dioctadecanoyl + 0.010648 Phosphatidylglycerol dioctadecanoyl + 0.00309647 Ubiquinone-8 + 0.0250106 Peptidoglycan polymer (n subunits) + 0.010648 Diisoheptadecanoylphosphatidylethanolamine + 0.010648 Dianteisoheptadecanoylphosphatidylethanolamine + 0.010648 Diisoheptadecanoylphosphatidylglycerol + 0.010648 Dianteisoheptadecanoylphosphatidylglycerol + 0.010648 Stearoylcardiolipin (B. subtilis) + 0.010648 Isoheptadecanoylcardiolipin (B. subtilis) + 0.010648 Anteisoheptadecanoylcardiolipin (B. subtilis) + Protein biosynthesis + DNA replication + RNA transcription => 40 ADP + 39.9969 Phosphate + 0.48461 PPi + 40 H+ + 0.00309647 Dimethylbenzimidazole + 0.00309647 Cobinamide + Biomass + 0.00309647 apo-ACP + 0.0250106 Peptidoglycan polymer (n-1 subunits)  (cytosol)

3. Peptidoglycan subunit synthesis
   Undecaprenyl-diphospho-N-acetylmuramoyl--N-acetylglucosamine-L-ala-D-glu-meso-2-6-diaminopimeloyl-D-ala-D-ala + Peptidoglycan polymer (n-1 subunits) => Bactoprenyl diphosphate + Peptidoglycan polymer (n subunits)  (cytosol)

4. aminopeptidase, EC 3.4.13.18
   H2O + gly-asp-L <=> Glycine + L-Aspartate  (cytosol)
   Genes: map [SMAR_RS04605] or SMAR_RS00835 or SMAR_RS02770 or SMAR_RS07870 or SMAR_RS07870

5. Gly-Phe aminopeptidase, EC 3.4.11.2
   H2O + Gly-Phe <=> Glycine + L-Phenylalanine  (cytosol)
   Genes: map [SMAR_RS04605] or SMAR_RS00835 or SMAR_RS02770 or SMAR_RS07870 or SMAR_RS07870

6. aminopeptidase, EC 3.4.13.18
   H2O + L-alanylglycine <=> Glycine + L-Alanine  (cytosol)
   Genes: map [SMAR_RS04605] or SMAR_RS00835 or SMAR_RS02770 or SMAR_RS07870 or SMAR_RS07870

7. Gly-Try aminopeptidase, EC 3.4.11.2
   H2O + Gly-Tyr <=> Glycine + L-Tyrosine  (cytosol)
   Genes: map [SMAR_RS04605] or SMAR_RS00835 or SMAR_RS02770 or SMAR_RS07870 or SMAR_RS07870

8. aminopeptidase, EC 3.4.13.18
   H2O + Gly-Gln <=> Glycine + L-Glutamine  (cytosol)
   Genes: map [SMAR_RS04605] or SMAR_RS00835 or SMAR_RS02770 or SMAR_RS07870 or SMAR_RS07870

9. Gly-Cys aminopeptidase, EC 3.4.11.2
   H2O + Gly-Cys <=> Glycine + L-Cysteine  (cytosol)
   Genes: map [SMAR_RS04605] or SMAR_RS00835 or SMAR_RS02770 or SMAR_RS07870 or SMAR_RS07870

10. methionyl aminopeptidase
   H2O + gly-glu-L <=> L-Glutamate + Glycine  (cytosol)
   Genes: map [SMAR_RS04605] or SMAR_RS00835 or SMAR_RS02770 or SMAR_RS07870 or SMAR_RS07870

11. methionyl aminopeptidase
   H2O + ala-L-glu-L <=> L-Glutamate + L-Alanine  (cytosol)
   Genes: map [SMAR_RS04605] or SMAR_RS00835 or SMAR_RS02770 or SMAR_RS07870 or SMAR_RS07870

12. gamma-glutamyltranspeptidase family protein, EC 2.3.2.2
   L-Glutamate + H+ + L-3-Cyanoalanine => H2O + CO2 + gamma-Glutamyl-3-aminopropiononitrile  (cytosol)
   Genes: SMAR_RS06330

13. rxn11174
   Pyruvate + L-Glutamate => 2-Oxoglutarate + D-Alanine  (cytosol)

14. menaquinone biosynthesis protein-related, EC 2.5.1.64, 4.1.1.71, 4.1.3.-
   2-Oxoglutarate + H+ + Isochorismate => CO2 + Pyruvate + SHCHC  (cytosol)

15. pyruvate ferredoxin oxidoreductase, EC 1.2.7.1
   CO2 + Acetyl-CoA + H+ + Reducedferredoxin <=> CoA + Pyruvate + Oxidizedferredoxin  (cytosol)
   Genes: (SMAR_RS07520 and SMAR_RS05185) or (porB [SMAR_RS05170] and SMAR_RS07535) or (SMAR_RS05175 and SMAR_RS07530) or (SMAR_RS05180 and SMAR_RS07525)

16. 2-Acetolactate pyruvate-lyase (carboxylating), EC 2.2.1.6
   TPP + ALCTT <=> Pyruvate + 2-Hydroxyethyl-ThPP  (cytosol)
   Genes: SMAR_RS04975
   KEGG R03050

17. (S)-2-Aceto-2-hydroxybutanoate pyruvate-lyase (carboxylating), EC 2.2.1.6
   2-Oxobutyrate + 2-Hydroxyethyl-ThPP <=> TPP + 2-Aceto-2-hydroxybutanoate  (cytosol)
   Genes: SMAR_RS04975
   KEGG R04673

18. methionyl aminopeptidase
   H2O + ala-L-Thr-L <=> L-Alanine + L-Threonine  (cytosol)
   Genes: map [SMAR_RS04605] or SMAR_RS00835 or SMAR_RS02770 or SMAR_RS07870 or SMAR_RS07870

19. aminopeptidase, EC 3.4.13.18
   H2O + Ala-Gln <=> L-Alanine + L-Glutamine  (cytosol)
   Genes: map [SMAR_RS04605] or SMAR_RS00835 or SMAR_RS02770 or SMAR_RS07870 or SMAR_RS07870

20. aminopeptidase, EC 3.4.13.18
   H2O + ala-L-asp-L <=> L-Alanine + L-Aspartate  (cytosol)
   Genes: map [SMAR_RS04605] or SMAR_RS00835 or SMAR_RS02770 or SMAR_RS07870 or SMAR_RS07870

21. aminopeptidase, EC 3.4.13.18
   H2O + Ala-His <=> L-Alanine + L-Histidine  (cytosol)
   Genes: map [SMAR_RS04605] or SMAR_RS00835 or SMAR_RS02770 or SMAR_RS07870 or SMAR_RS07870

22. methionyl aminopeptidase
   H2O + H+ + met-L-ala-L <=> L-Alanine + L-Methionine  (cytosol)
   Genes: map [SMAR_RS04605] or SMAR_RS00835 or SMAR_RS02770 or SMAR_RS07870 or SMAR_RS07870

23. aminopeptidase, EC 3.4.13.18
   H2O + Gly-Met <=> Glycine + L-Methionine  (cytosol)
   Genes: map [SMAR_RS04605] or SMAR_RS00835 or SMAR_RS02770 or SMAR_RS07870 or SMAR_RS07870

24. Gly-Leu aminopeptidase, EC 3.4.11.2
   H2O + Gly-Leu <=> Glycine + L-Leucine  (cytosol)
   Genes: map [SMAR_RS04605] or SMAR_RS00835 or SMAR_RS02770 or SMAR_RS07870 or SMAR_RS07870

25. methionyl aminopeptidase
   H2O + gly-asn-L <=> Glycine + L-Asparagine  (cytosol)
   Genes: map [SMAR_RS04605] or SMAR_RS00835 or SMAR_RS02770 or SMAR_RS07870 or SMAR_RS07870

26. Threonine dehydrogenase
   NADH + Acetate + Glycine + 2 H+ => H2O + NAD + L-Threonine  (cytosol)

27. para-aminobenzoate synthetase component II
   L-Glutamine + Chorismate => Pyruvate + L-Glutamate + H+ + ABEE  (cytosol)

28. isopentadecanoyl-CDPdiacylglycerol:sn-glycerol-3-phosphate 3-phosphatidyltransferase, EC 2.7.8.5
   Glycerol-3-phosphate + CDP-1,2-diisopentadecanoylglycerol <=> CMP + Diisopentadecanoylphosphatidylglycerophosphate  (cytosol)
   Genes: pgsA [SMAR_RS06185]

29. 8-methyl-3-oxo-nonanoyl-ACP:NADP+ oxidoreductase, EC 1.1.1.0
   NADPH + H+ + 8-methyl-3-oxo-nonanoyl-ACP <=> NADP + 8-methyl-3-hydroxy-nonanoyl-ACP  (cytosol)
   Genes: SMAR_RS02840 and SMAR_RS03465

30. NAD kinase (dTTP), EC 2.7.1.23
   NAD + TTP <=> NADP + H+ + dTDP  (cytosol)
   Genes: SMAR_RS03705

31. methionyl aminopeptidase
   H2O + gly-pro-L => Glycine + L-Proline  (cytosol)
   Genes: map [SMAR_RS04605] or SMAR_RS00835 or SMAR_RS02770 or SMAR_RS07870 or SMAR_RS07870

32. 3-Hydroxyoctodecanoyl-ACP:NADP+ oxidoreductase, EC 1.1.1.0
   NADPH + H+ + 3-Oxooctodecanoyl-ACP <=> NADP + 3-Hydroxyoctodecanoyl-ACP  (cytosol)
   Genes: SMAR_RS02840 and SMAR_RS03465

33. anteisopentadecanoyl-CDPdiacylglycerol:sn-glycerol-3-phosphate 3-phosphatidyltransferase, EC 2.7.8.5
   Glycerol-3-phosphate + CDP-1,2-dianteisopentadecanoylglycerol <=> CMP + Dianteisopentadecanoylphosphatidylglycerophosphate  (cytosol)
   Genes: pgsA [SMAR_RS06185]

34. 4-methyl-3-oxo-pentanoyl-ACP:NADP+ oxidoreductase, EC 1.1.1.0
   NADPH + H+ + 4-methyl-3-oxo-pentanoyl-ACP <=> NADP + 4-methyl-3-hydroxy-pentanoyl-ACP  (cytosol)
   Genes: SMAR_RS02840 and SMAR_RS03465

35. 10-methyl-3-oxo-undecanoyl-ACP:NADP+ oxidoreductase, EC 1.1.1.0
   NADPH + H+ + 10-methyl-3-oxo-undecanoyl-ACP <=> NADP + 10-methyl-3-hydroxy-undecanoyl-ACP  (cytosol)
   Genes: SMAR_RS02840 and SMAR_RS03465

36. Acetyl-CoA:carbon-dioxide ligase (ADP-forming), EC 6.4.1.2
   Acetyl-CoA + Carboxybiotin-carboxyl-carrier protein => Malonyl-CoA + Holo-[carboxylase]  (cytosol)
   Genes: SMAR_RS07410
   KEGG R04386

37. RNA transcription
   => RNA transcription  (cytosol)
   Genes: SMAR_RS03700 and SMAR_RS07160

38. isohexadecanoyl-CDPdiacylglycerol:sn-glycerol-3-phosphate 3-phosphatidyltransferase, EC 2.7.8.5
   Glycerol-3-phosphate + CDP-1,2-diisohexadecanoylglycerol <=> CMP + Diisohexadecanoylphosphatidylglycerophosphate  (cytosol)
   Genes: pgsA [SMAR_RS06185]

39. aminopeptidase, EC 3.4.13.18
   H2O + Ala-Leu => L-Alanine + L-Leucine  (cytosol)
   Genes: map [SMAR_RS04605] or SMAR_RS00835 or SMAR_RS02770 or SMAR_RS07870 or SMAR_RS07870

40. Protein biosynthesis
   => Protein biosynthesis  (cytosol)
   Genes: ileS [SMAR_RS00325] and SMAR_RS04245 and cysS [SMAR_RS02610] and SMAR_RS04595 and metG [SMAR_RS07840] and pheT [SMAR_RS01255] and serS [SMAR_RS07045] and SMAR_RS03785 and pheS [SMAR_RS01290] and asnS [SMAR_RS07125] and aspS [SMAR_RS01490] and leuS [SMAR_RS00590] and argS [SMAR_RS08235] and SMAR_RS05070 and SMAR_RS02480 and hisS [SMAR_RS05110] and alaS [SMAR_RS05685]

41. 14-methyl-3-oxo-pentadecanoyl-ACP:NADP+ oxidoreductase, EC 1.1.1.0
   NADPH + H+ + 14-methyl-3-oxo-pentadecanoyl-ACP <=> NADP + 14-methyl-3-hydroxy-pentadecanoyl-ACP  (cytosol)
   Genes: SMAR_RS02840 and SMAR_RS03465

42. rxn04132
   H2O + 5-Hydroxyisourate => CO2 + H+ + (R)-Allantoin  (cytosol)
   KEGG R06063

43. beta-glucosidase (methyl-alpha-D-glucoside), EC 3.2.1.21
   H2O + alpha-Methyl-D-glucoside <=> D-Glucose + Methanol  (cytosol)
   Genes: SMAR_RS07235

44. beta-glucosidase, EC 3.2.1.21
   H2O + beta-Methylglucoside <=> D-Glucose + Methanol  (cytosol)
   Genes: SMAR_RS07235

45. malonate carboxy-lyase (biotin-independent/biotin-dependent), EC 4.1.1.88, 4.1.1.89
   H+ + Malonate => CO2 + Acetate  (cytosol)
   Genes: SMAR_RS01995
   KEGG R09483

46. D-glucose-6-phosphate aldose-ketose-isomerase, EC 5.3.1.9
   D-glucose-6-phosphate <=> D-fructose-6-phosphate  (cytosol)
   Genes: SMAR_RS06035
   KEGG R00771

47. Dihydrolipoamide:NAD+ oxidoreductase, EC 1.8.1.4
   NAD + Dihydrolipoamide <=> NADH + H+ + Lipoamide  (cytosol)
   Genes: lpdA [SMAR_RS05785]
   KEGG R01698

48. 6-methyl-3-oxo-heptanoyl-ACP:NADP+ oxidoreductase, EC 1.1.1.0
   NADPH + H+ + 6-methyl-3-oxo-heptanoyl-ACP <=> NADP + 6-methyl-3-hydroxy-heptanoyl-ACP  (cytosol)
   Genes: SMAR_RS02840 and SMAR_RS03465

49. 1,4-alpha-glucan-branching enzyme
   Phosphate + Glycogen <=> Glucose-1-phosphate + glycogen(n-1)  (cytosol)
   Genes: SMAR_RS01235

50. rxn04133
   H2O + 5-Hydroxyisourate => CO2 + H+ + Allantoin  (cytosol)
   KEGG R06064

51. Allantoin amidohydrolase, EC 3.5.2.5
   H2O + Allantoin <=> Allantoate  (cytosol)
   Genes: SMAR_RS00635
   KEGG R02424

52. hydrogen peroxide reductase (thioredoxin), EC 1.11.1.-
   H2O2 + trdrd => 2 H2O + trdox  (cytosol)
   Genes: SMAR_RS00465

53. isotetradecanoyl-CDPdiacylglycerol:sn-glycerol-3-phosphate 3-phosphatidyltransferase, EC 2.7.8.5
   Glycerol-3-phosphate + CDP-1,2-diisotetradecanoylglycerol <=> CMP + Diisotetradecanoylphosphatidylglycerophosphate  (cytosol)
   Genes: pgsA [SMAR_RS06185]

54. 12-methyl-3-oxo-tridecanoyl-ACP:NADP+ oxidoreductase, EC 1.1.1.0
   NADPH + H+ + 12-methyl-3-oxo-tridecanoyl-ACP <=> NADP + 12-methyl-3-hydroxy-tridecanoyl-ACP  (cytosol)
   Genes: SMAR_RS02840 and SMAR_RS03465

55. alpha-D-Glucose-1-phosphate:alpha-D-glucose-1-phosphate 4-alpha-D-glucosyltransferase (dephosphorylating), EC 2.4.1.139
   2 Phosphate + Maltose => H2O + 2 Glucose-1-phosphate  (cytosol)
   KEGG R06061

56. citrate hydroxymutase, EC 4.2.1.3
   Citrate => Isocitrate  (cytosol)
   KEGG R01324

57. L-Arginine,NADPH:oxygen oxidoreductase (nitric-oxide-forming), EC 1.14.13.39
   2 H2O + NADP + H+ + 2 Citrulline + 2 NO => NADPH + 3 O2 + 2 L-Arginine  (cytosol)

58. rxn00050, EC 1.14.13.-
   2 Hydantoin-propionate => O2 + 2 H+ + 2 4-Imidazolone-5-propanoate  (cytosol)

59. stearoyl-1-acylglycerol-3-phosphate O-acyltransferase, EC 2.3.1.51
   H+ + strcoa + 1-octadecanoyl-sn-glycerol 3-phosphate => CoA + 1,2-dioctadecanoyl-sn-glycerol 3-phosphate  (cytosol)

60. 2-dehydropantoate formaldehyde-lyase (3-methyl-2-oxobutanoate-forming), EC 2.1.2.11, 4.1.2.12
   Formaldehyde + 3-Methyl-2-oxobutanoate => 2-Dehydropantoate  (cytosol)
   KEGG R01216

61. stearoyl-cardiolipin synthase
   2 Phosphatidylglycerol dioctadecanoyl => Glycerol + Stearoylcardiolipin (B. subtilis)  (cytosol)

62. Nitrogen:(NAD) oxidoreductase (N2O-forming), EC 1.7.99.6
   H2O + NAD + N2 => NADH + H+ + Nitrous oxide  (cytosol)

63. 4-amino-5-hydroxymethyl-2-methylpyrimidine synthetase
   H2O + AIR => 0.5 O2 + Phosphate + H+ + Glycolaldehyde + Toxopyrimidine  (cytosol)

64. Ethanolamine:oxygen oxidoreductase (deaminating), EC 1.4.3.8
   NH3 + H2O2 + Glycolaldehyde => H2O + O2 + Aminoethanol  (cytosol)
   KEGG R01469

65. Nucleoside triphosphatase
   3 Phosphate + 3 H+ + Guanosine => 3 H2O + GTP  (cytosol)

66. 2-octaprenyl-6-methoxyphenol hydroxylase
   O2 + 2-Octaprenyl-6-methoxyphenol => H2O + 2-Octaprenyl-6-methoxy-1,4-benzoquinone  (cytosol)

67. 4-hydroxy-benzyl-alcohol dehydrogenase
   NAD + 4-Hydroxy-benzylalcohol => NADH + H+ + p-Hydroxybenzaldehyde  (cytosol)

68. coproporphyrinogen oxidase
   2 O2 + 2 H+ + CoproporphyrinogenIII => 2 CO2 + 2 H2O2 + ProtoporphyrinogenIX  (cytosol)

69. rxn12008, EC 2.5.1.-
   Isopentenyldiphosphate + all-trans-Heptaprenyl diphosphate => PPi + H+ + Farnesylfarnesylgeraniol  (cytosol)
   KEGG R05611

70. (3R)-3-Hydroxypalmitoyl-[acyl-carrier-protein] hydro-lyase
   H2O + Tetradecenoyl-ACP => HMA  (cytosol)

71. Methyltransferase, EC 2.1.1.-
   S-Adenosyl-L-methionine + Tetrahydropteroyltri-L-glutamate => S-Adenosyl-homocysteine + H+ + 5-Methyltetrahydropteroyltri-L-glutamate  (cytosol)
   Genes: SMAR_RS02105

72. rxn12060
   2 S-Adenosyl-homocysteine + 2 H+ + Theophylline => 2 S-Adenosyl-L-methionine + XAN  (cytosol)
   KEGG R08410

73. 13-methyl-3-oxo-tetra-decanoyl-ACP:NADP+ oxidoreductase, EC 1.1.1.0
   NADPH + H+ + 13-methyl-3-oxo-tetra-decanoyl-ACP <=> NADP + 13-methyl-3-hydroxy-tetra-decanoyl-ACP  (cytosol)
   Genes: SMAR_RS02840 and SMAR_RS03465

74. 13-methyl-3-hydroxy-tetra-decanoyl-ACP hydro-lyase, EC 4.2.1.0
   13-methyl-3-hydroxy-tetra-decanoyl-ACP => H2O + 13-methyl-trans-tetra-dec-2-enoyl-ACP  (cytosol)

75. 13-methyl-trans-tetra-dec-2-enoyl-ACP:NAD+ oxidoreductase (A-specific), EC 1.3.1.0
   NADH + H+ + 13-methyl-trans-tetra-dec-2-enoyl-ACP => NAD + 13-methyl-tetra-decanoyl-ACP  (cytosol)

76. 13-methyl-tetra-decanoyl-ACP:malonyl-[acyl-carrier-protein] C-acyltransferase (decarboxylating), EC 2.3.1.0
   Malonyl-acyl-carrierprotein- + 13-methyl-tetra-decanoyl-ACP => CO2 + ACP + 15-methyl-3-oxo-hexa-decanoyl-ACP  (cytosol)

77. 3-methylbutanoyl-CoA:[acyl-carrier-protein] transferase, EC 2.3.1.0
   Isovaleryl-CoA + ACP => CoA + H+ + isovaleryl-ACP  (cytosol)

78. 3-methylbutanoyl-ACP:malonyl-[acyl-carrier-protein] C-acyltransferase (decarboxylating), EC 2.3.1.0
   Malonyl-acyl-carrierprotein- + isovaleryl-ACP => CO2 + ACP + 5-methyl-3-oxo-hexanoyl-ACP  (cytosol)

79. 2-methylbutanoyl-CoA:[acyl-carrier-protein] transferase, EC 2.3.1.0
   2-Methylbutyryl-CoA + ACP => CoA + H+ + 2-methylbutyryl-ACP  (cytosol)

80. 4-methyl-3-oxo-hexanoyl-ACP:malonyl-[acyl-carrier-protein] C-acyltransferase (decarboxylating), EC 2.3.1.0
   Malonyl-acyl-carrierprotein- + 2-methylbutyryl-ACP => CO2 + ACP + 4-methyl-3-oxo-hexanoyl-ACP  (cytosol)

81. 4-methyl-3-oxo-hexanoyl-ACP:NADP+ oxidoreductase, EC 1.1.1.0
   NADPH + H+ + 4-methyl-3-oxo-hexanoyl-ACP <=> NADP + 4-methyl-3-hydroxy-hexanoyl-ACP  (cytosol)
   Genes: SMAR_RS02840 and SMAR_RS03465

82. 4-methyl-3-hydroxy-hexanoyl-ACP hydro-lyase, EC 4.2.1.0
   4-methyl-3-hydroxy-hexanoyl-ACP => H2O + 4-methyl-trans-hex-2-enoyl-ACP  (cytosol)

83. 4-methyl-trans-hex-2-enoyl-ACP:NAD+ oxidoreductase (A-specific), EC 1.3.1.0
   NADH + H+ + 4-methyl-trans-hex-2-enoyl-ACP => NAD + 4-methyl-hexanoyl-ACP  (cytosol)

84. 4-methyl-hexanoyl-ACP:malonyl-[acyl-carrier-protein] C-acyltransferase (decarboxylating), EC 2.3.1.0
   Malonyl-acyl-carrierprotein- + 4-methyl-hexanoyl-ACP => CO2 + ACP + 6-methyl-3-oxo-octanoyl-ACP  (cytosol)

85. 6-methyl-3-oxo-octanoyl-ACP:NADP+ oxidoreductase, EC 1.1.1.0
   NADPH + H+ + 6-methyl-3-oxo-octanoyl-ACP <=> NADP + 6-methyl-3-hydroxy-octanoyl-ACP  (cytosol)
   Genes: SMAR_RS02840 and SMAR_RS03465

86. 6-methyl-3-hydroxy-octanoyl-ACP hydro-lyase, EC 4.2.1.0
   6-methyl-3-hydroxy-octanoyl-ACP => H2O + 6-methyl-trans-oct-2-enoyl-ACP  (cytosol)

87. 6-methyl-trans-oct-2-enoyl-ACP:NAD+ oxidoreductase (A-specific), EC 1.3.1.0
   NADH + H+ + 6-methyl-trans-oct-2-enoyl-ACP => NAD + 6-methyl-octanoyl-ACP  (cytosol)

88. 6-methyl-octanoyl-ACP:malonyl-[acyl-carrier-protein] C-acyltransferase (decarboxylating), EC 2.3.1.0
   Malonyl-acyl-carrierprotein- + 6-methyl-octanoyl-ACP => CO2 + ACP + 8-methyl-3-oxo-decanoyl-ACP  (cytosol)

89. 8-methyl-3-oxo-decanoyl-ACP:NADP+ oxidoreductase, EC 1.1.1.0
   NADPH + H+ + 8-methyl-3-oxo-decanoyl-ACP <=> NADP + 8-methyl-3-hydroxy-decanoyl-ACP  (cytosol)
   Genes: SMAR_RS02840 and SMAR_RS03465

90. 8-methyl-3-hydroxy-decanoyl-ACP hydro-lyase, EC 4.2.1.0
   8-methyl-3-hydroxy-decanoyl-ACP => H2O + 8-methyl-trans-dec-2-enoyl-ACP  (cytosol)

91. 8-methyl-trans-dec-2-enoyl-ACP:NAD+ oxidoreductase (A-specific), EC 1.3.1.0
   NADH + H+ + 8-methyl-trans-dec-2-enoyl-ACP => NAD + 8-methyl-decanoyl-ACP  (cytosol)

92. 8-methyl-decanoyl-ACP:malonyl-[acyl-carrier-protein] C-acyltransferase (decarboxylating), EC 2.3.1.0
   Malonyl-acyl-carrierprotein- + 8-methyl-decanoyl-ACP => CO2 + ACP + 10-methyl-3-oxo-dodecanoyl-ACP  (cytosol)

93. 10-methyl-3-oxo-dodecanoyl-ACP:NADP+ oxidoreductase, EC 1.1.1.0
   NADPH + H+ + 10-methyl-3-oxo-dodecanoyl-ACP <=> NADP + 10-methyl-3-hydroxy-dodecanoyl-ACP  (cytosol)
   Genes: SMAR_RS02840 and SMAR_RS03465

94. 10-methyl-3-hydroxy-dodecanoyl-ACP hydro-lyase, EC 4.2.1.0
   10-methyl-3-hydroxy-dodecanoyl-ACP => H2O + 10-methyl-trans-dodec-2-enoyl-ACP  (cytosol)

95. 10-methyl-trans-dodec-2-enoyl-ACP:NAD+ oxidoreductase (A-specific), EC 1.3.1.0
   NADH + H+ + 10-methyl-trans-dodec-2-enoyl-ACP => NAD + 10-methyl-dodecanoyl-ACP  (cytosol)

96. 10-methyl-dodecanoyl-ACP:malonyl-[acyl-carrier-protein] C-acyltransferase (decarboxylating), EC 2.3.1.0
   Malonyl-acyl-carrierprotein- + 10-methyl-dodecanoyl-ACP => CO2 + ACP + 12-methyl-3-oxo-tetra-decanoyl-ACP  (cytosol)

97. 12-methyl-3-oxo-tetra-decanoyl-ACP:NADP+ oxidoreductase, EC 1.1.1.0
   NADPH + H+ + 12-methyl-3-oxo-tetra-decanoyl-ACP <=> NADP + 12-methyl-3-hydroxy-tetra-decanoyl-ACP  (cytosol)
   Genes: SMAR_RS02840 and SMAR_RS03465

98. 12-methyl-3-hydroxy-tetra-decanoyl-ACP hydro-lyase, EC 4.2.1.0
   12-methyl-3-hydroxy-tetra-decanoyl-ACP => H2O + 12-methyl-trans-tetra-dec-2-enoyl-ACP  (cytosol)

99. 12-methyl-trans-tetra-dec-2-enoyl-ACP:NAD+ oxidoreductase (A-specific), EC 1.3.1.0
   NADH + H+ + 12-methyl-trans-tetra-dec-2-enoyl-ACP => NAD + 12-methyl-tetra-decanoyl-ACP  (cytosol)

100. 12-methyl-tetra-decanoyl-ACP:malonyl-[acyl-carrier-protein] C-acyltransferase (decarboxylating), EC 2.3.1.0
   Malonyl-acyl-carrierprotein- + 12-methyl-tetra-decanoyl-ACP => CO2 + ACP + 14-methyl-3-oxo-hexa-decanoyl-ACP  (cytosol)

101. 14-methyl-3-oxo-hexa-decanoyl-ACP:NADP+ oxidoreductase, EC 1.1.1.0
   NADPH + H+ + 14-methyl-3-oxo-hexa-decanoyl-ACP <=> NADP + 14-methyl-3-hydroxy-hexa-decanoyl-ACP  (cytosol)
   Genes: SMAR_RS02840 and SMAR_RS03465

102. 14-methyl-3-hydroxy-hexa-decanoyl-ACP hydro-lyase, EC 4.2.1.0
   14-methyl-3-hydroxy-hexa-decanoyl-ACP => H2O + 14-methyl-trans-hexa-dec-2-enoyl-ACP  (cytosol)

103. 14-methyl-trans-hexa-dec-2-enoyl-ACP:NAD+ oxidoreductase (A-specific), EC 1.3.1.0
   NADH + H+ + 14-methyl-trans-hexa-dec-2-enoyl-ACP => NAD + 14-methyl-hexa-decanoyl-ACP  (cytosol)

104. 14-methyl-hexa-decanoyl-ACP:[acyl-carrier-protein] transferase, EC 2.3.1.0
   CoA + 2 H+ + 14-methyl-hexa-decanoyl-ACP => fa12coa + ACP  (cytosol)

105. anteisoheptadecanoyl-glycerol-3-phosphate O-acyltransferase, EC 2.3.1.15
   Glycerol-3-phosphate + fa12coa => CoA + 1-anteisoheptadecanoyl-sn-glycerol 3-phosphate  (cytosol)

106. anteisoheptadecanoyl-1-acylglycerol-3-phosphate O-acyltransferase, EC 2.3.1.51
   fa12coa + 1-anteisoheptadecanoyl-sn-glycerol 3-phosphate => CoA + H+ + 1,2-dianteisoheptadecanoyl-sn-glycerol 3-phosphate  (cytosol)

107. anteisoheptadecanoyl-phosphatidate cytidylyltransferase, EC 2.7.7.41
   CTP + 1,2-dianteisoheptadecanoyl-sn-glycerol 3-phosphate => PPi + H+ + CDP-1,2-dianteisoheptadecanoylglycerol  (cytosol)

108. anteisoheptadecanoyl-CDPdiacylglycerol:sn-glycerol-3-phosphate 3-phosphatidyltransferase, EC 2.7.8.5
   Glycerol-3-phosphate + CDP-1,2-dianteisoheptadecanoylglycerol <=> CMP + Dianteisoheptadecanoylphosphatidylglycerophosphate  (cytosol)
   Genes: pgsA [SMAR_RS06185]

109. anteisoheptadecanoyl-Phosphatidylglycerophosphate phosphohydrolase, EC 3.1.3.27
   H2O + Dianteisoheptadecanoylphosphatidylglycerophosphate => Phosphate + H+ + Dianteisoheptadecanoylphosphatidylglycerol  (cytosol)

110. anteisoheptadecanoyl-cardiolipin synthase
   2 Dianteisoheptadecanoylphosphatidylglycerol => Glycerol + Anteisoheptadecanoylcardiolipin (B. subtilis)  (cytosol)

111. anteisoheptadecanoyl-CDPdiacylglycerol-serine O-phosphatidyltransferase, EC 2.7.8.8
   L-Serine + CDP-1,2-dianteisoheptadecanoylglycerol => CMP + 2 H+ + Dianteisoheptadecanoylphosphatidylserine  (cytosol)

112. anteisoheptadecanoyl-phosphatidylserine decarboxylase, EC 4.1.1.65
   2 H+ + Dianteisoheptadecanoylphosphatidylserine => CO2 + Dianteisoheptadecanoylphosphatidylethanolamine  (cytosol)

113. 5-methyl-3-oxo-hexanoyl-ACP:NADP+ oxidoreductase, EC 1.1.1.0
   NADPH + H+ + 5-methyl-3-oxo-hexanoyl-ACP <=> NADP + 5-methyl-3-hydroxy-hexanoyl-ACP  (cytosol)
   Genes: SMAR_RS02840 and SMAR_RS03465

114. 5-methyl-3-hydroxy-hexanoyl-ACP hydro-lyase, EC 4.2.1.0
   5-methyl-3-hydroxy-hexanoyl-ACP => H2O + 5-methyl-trans-hex-2-enoyl-ACP  (cytosol)

115. 5-methyl-trans-hex-2-enoyl-ACP:NAD+ oxidoreductase (A-specific), EC 1.3.1.0
   NADH + H+ + 5-methyl-trans-hex-2-enoyl-ACP => NAD + 5-methyl-hexanoyl-ACP  (cytosol)

116. 5-methyl-hexanoyl-ACP:malonyl-[acyl-carrier-protein] C-acyltransferase (decarboxylating), EC 2.3.1.0
   Malonyl-acyl-carrierprotein- + 5-methyl-hexanoyl-ACP => CO2 + ACP + 7-methyl-3-oxo-octanoyl-ACP  (cytosol)

117. 7-methyl-3-oxo-octanoyl-ACP:NADP+ oxidoreductase, EC 1.1.1.0
   NADPH + H+ + 7-methyl-3-oxo-octanoyl-ACP <=> NADP + 7-methyl-3-hydroxy-octanoyl-ACP  (cytosol)
   Genes: SMAR_RS02840 and SMAR_RS03465

118. 7-methyl-3-hydroxy-octanoyl-ACP hydro-lyase, EC 4.2.1.0
   7-methyl-3-hydroxy-octanoyl-ACP => H2O + 7-methyl-trans-oct-2-enoyl-ACP  (cytosol)

119. 7-methyl-trans-oct-2-enoyl-ACP:NAD+ oxidoreductase (A-specific), EC 1.3.1.0
   NADH + H+ + 7-methyl-trans-oct-2-enoyl-ACP => NAD + 7-methyl-octanoyl-ACP  (cytosol)

120. 7-methyl-octanoyl-ACP:malonyl-[acyl-carrier-protein] C-acyltransferase (decarboxylating), EC 2.3.1.0
   Malonyl-acyl-carrierprotein- + 7-methyl-octanoyl-ACP => CO2 + ACP + 9-methyl-3-oxo-decanoyl-ACP  (cytosol)

121. 9-methyl-3-oxo-decanoyl-ACP:NADP+ oxidoreductase, EC 1.1.1.0
   NADPH + H+ + 9-methyl-3-oxo-decanoyl-ACP <=> NADP + 9-methyl-3-hydroxy-decanoyl-ACP  (cytosol)
   Genes: SMAR_RS02840 and SMAR_RS03465

122. 9-methyl-3-hydroxy-decanoyl-ACP hydro-lyase, EC 4.2.1.0
   9-methyl-3-hydroxy-decanoyl-ACP => H2O + 9-methyl-trans-dec-2-enoyl-ACP  (cytosol)

123. 9-methyl-trans-dec-2-enoyl-ACP:NAD+ oxidoreductase (A-specific), EC 1.3.1.0
   NADH + H+ + 9-methyl-trans-dec-2-enoyl-ACP => NAD + 9-methyl-decanoyl-ACP  (cytosol)

124. 9-methyl-decanoyl-ACP:malonyl-[acyl-carrier-protein] C-acyltransferase (decarboxylating), EC 2.3.1.0
   Malonyl-acyl-carrierprotein- + 9-methyl-decanoyl-ACP => CO2 + ACP + 11-methyl-3-oxo-dodecanoyl-ACP  (cytosol)

125. 11-methyl-3-oxo-dodecanoyl-ACP:NADP+ oxidoreductase, EC 1.1.1.0
   NADPH + H+ + 11-methyl-3-oxo-dodecanoyl-ACP <=> NADP + 11-methyl-3-hydroxy-dodecanoyl-ACP  (cytosol)
   Genes: SMAR_RS02840 and SMAR_RS03465

126. 11-methyl-3-hydroxy-dodecanoyl-ACP hydro-lyase, EC 4.2.1.0
   11-methyl-3-hydroxy-dodecanoyl-ACP => H2O + 11-methyl-trans-dodec-2-enoyl-ACP  (cytosol)

127. 11-methyl-trans-dodec-2-enoyl-ACP:NAD+ oxidoreductase (A-specific), EC 1.3.1.0
   NADH + H+ + 11-methyl-trans-dodec-2-enoyl-ACP => NAD + 11-methyl-dodecanoyl-ACP  (cytosol)

128. 11-methyl-dodecanoyl-ACP:malonyl-[acyl-carrier-protein] C-acyltransferase (decarboxylating), EC 2.3.1.0
   Malonyl-acyl-carrierprotein- + 11-methyl-dodecanoyl-ACP => CO2 + ACP + 13-methyl-3-oxo-tetra-decanoyl-ACP  (cytosol)

129. 15-methyl-3-oxo-hexa-decanoyl-ACP:NADP+ oxidoreductase, EC 1.1.1.0
   NADPH + H+ + 15-methyl-3-oxo-hexa-decanoyl-ACP <=> NADP + 15-methyl-3-hydroxy-hexa-decanoyl-ACP  (cytosol)
   Genes: SMAR_RS02840 and SMAR_RS03465

130. 15-methyl-3-hydroxy-hexa-decanoyl-ACP hydro-lyase, EC 4.2.1.0
   15-methyl-3-hydroxy-hexa-decanoyl-ACP => H2O + 15-methyl-trans-hexa-dec-2-enoyl-ACP  (cytosol)

131. 15-methyl-trans-hexa-dec-2-enoyl-ACP:NAD+ oxidoreductase (A-specific), EC 1.3.1.0
   NADH + H+ + 15-methyl-trans-hexa-dec-2-enoyl-ACP => NAD + 15-methyl-hexa-decanoyl-ACP  (cytosol)

132. 15-methyl-hexa-decanoyl-ACP:[acyl-carrier-protein] transferase, EC 2.3.1.0
   CoA + 2 H+ + 15-methyl-hexa-decanoyl-ACP => fa11coa + ACP  (cytosol)

133. isoheptadecanoyl-glycerol-3-phosphate O-acyltransferase, EC 2.3.1.15
   Glycerol-3-phosphate + fa11coa => CoA + 1-isoheptadecanoyl-sn-glycerol 3-phosphate  (cytosol)

134. isoheptadecanoyl-1-acylglycerol-3-phosphate O-acyltransferase, EC 2.3.1.51
   fa11coa + 1-isoheptadecanoyl-sn-glycerol 3-phosphate => CoA + H+ + 1,2-diisoheptadecanoyl-sn-glycerol 3-phosphate  (cytosol)

135. isoheptadecanoyl-phosphatidate cytidylyltransferase, EC 2.7.7.41
   CTP + 1,2-diisoheptadecanoyl-sn-glycerol 3-phosphate => PPi + H+ + CDP-1,2-diisoheptadecanoylglycerol  (cytosol)

136. isoheptadecanoyl-CDPdiacylglycerol:sn-glycerol-3-phosphate 3-phosphatidyltransferase, EC 2.7.8.5
   Glycerol-3-phosphate + CDP-1,2-diisoheptadecanoylglycerol <=> CMP + Diisoheptadecanoylphosphatidylglycerophosphate  (cytosol)
   Genes: pgsA [SMAR_RS06185]

137. isoheptadecanoyl-Phosphatidylglycerophosphate phosphohydrolase, EC 3.1.3.27
   H2O + Diisoheptadecanoylphosphatidylglycerophosphate => Phosphate + H+ + Diisoheptadecanoylphosphatidylglycerol  (cytosol)

138. isoheptadecanoyl-cardiolipin synthase
   2 Diisoheptadecanoylphosphatidylglycerol => Glycerol + Isoheptadecanoylcardiolipin (B. subtilis)  (cytosol)

139. isoheptadecanoyl-CDPdiacylglycerol-serine O-phosphatidyltransferase, EC 2.7.8.8
   L-Serine + CDP-1,2-diisoheptadecanoylglycerol => CMP + 2 H+ + Diisoheptadecanoylphosphatidylserine  (cytosol)

140. isoheptadecanoyl-phosphatidylserine decarboxylase, EC 4.1.1.65
   2 H+ + Diisoheptadecanoylphosphatidylserine => CO2 + Diisoheptadecanoylphosphatidylethanolamine  (cytosol)